A KEGG organism pathway
Organism: Floricoccus penangensis (Prokaryotes > Bacteria > Bacilli > Floricoccus)
Projected from a reference pathway through KEGG orthologs, so not all of it need apply to this organism.
Only part of this genome's gene assignments is listed here.

## Genes
dnaK (KIW23_02610): molecular chaperone DnaK [K04043]
groL (KIW23_08255): chaperonin GroEL [K04077; EC 5.6.1.7]

Name of this pathway: Integrated stress response (ISR) signaling pathway - Floricoccus penangensis
KEGG pathway fpen04156
Class: Cellular Processes > Cell growth and death
